A KEGG organism pathway
Organism: Latilactobacillus graminis (Prokaryotes > Bacteria > Bacilli > Latilactobacillus)
Projected from a reference pathway through KEGG orthologs, so not all of it need apply to this organism.

Reactions
3-Ketoglutaryl-[acp] methyl ester => 3-Hydroxyglutaryl-[acp] methyl ester. 3-Ketoglutaryl-[acp] methyl ester + NADPH + H+ <=> 3-Hydroxyglutaryl-[acp] methyl ester + NADP+ (R10116, EC 1.1.1.100). Catalysed by 3-oxoacyl-[acyl-carrier protein] reductase: LG542_06810, LG542_06975.
3-Ketopimeloyl-[acp] methyl ester => 3-Hydroxypimeloyl-[acp] methyl ester. 3-Ketopimeloyl-[acp] methyl ester + NADPH + H+ <=> 3-Hydroxypimeloyl-[acp] methyl ester + NADP+ (R10120, EC 1.1.1.100). Catalysed by 3-oxoacyl-[acyl-carrier protein] reductase: LG542_06810, LG542_06975.

The pathway described above: Biotin metabolism - Latilactobacillus graminis
KEGG pathway lgm00780
Class: Metabolism > Metabolism of cofactors and vitamins
